Pathway: Sphingolipid metabolism - Luteolibacter sp. LG18
KEGG pathway lui00600
Organism: Luteolibacter sp. LG18 (Prokaryotes > Bacteria > Verrucomicrobiota > Luteolibacter)
Derived from the reference map by orthology, which does not show that the pathway is active here.
Class: Metabolism > Lipid metabolism

## Reactions
  Digalactosylceramide => Galactosylceramide. Digalactosylceramide + H2O <=> Galactosylceramide + D-Galactose (R04019, EC 3.2.1.22). Catalysed by alpha-galactosidase: llg_14520, llg_25480, llg_27860.
  Lactosylceramide => Glucosylceramide. Lactosylceramide + H2O <=> Glucosylceramide + D-Galactose (R03355, EC 3.2.1.23). Catalysed by beta-galactosidase: llg_32510, llg_45420.
  Gangliotriaosylceramide-II3 sulfate => Lactosylceramide sulfate. Gangliotriaosylceramide-II3 sulfate + H2O <=> Lactosylceramide sulfate + N-Acetyl-D-galactosamine (R12963, EC 3.2.1.52). Catalysed by hexosaminidase: llg_03880, llg_13770, llg_20640, llg_20690.
  Globoside => alpha-D-Galactosyl-(1->4)-beta-D-galactosyl-(1->4)-beta-D-glucosyl-(1<->1)-ceramide. alpha-D-Galactosyl-(1->4)-beta-D-galactosyl-(1->4)-beta-D-glucosyl-(1<->1)-ceramide + N-Acetyl-D-galactosamine <=> Globoside + H2O (R04184, EC 3.2.1.52). Catalysed by hexosaminidase: llg_03880, llg_13770, llg_20640, llg_20690.
  alpha-D-Galactosyl-(1->4)-beta-D-galactosyl-(1->4)-beta-D-glucosyl-(1<->1)-ceramide => Lactosylceramide. alpha-D-Galactosyl-(1->4)-beta-D-galactosyl-(1->4)-beta-D-glucosyl-(1<->1)-ceramide + H2O <=> D-Galactose + Lactosylceramide (R03618, EC 3.2.1.22). Catalysed by alpha-galactosidase: llg_14520, llg_25480, llg_27860.
  N-Acetyl-D-galactosaminyl-(N-acetylneuraminyl)-D-galactosyl-D-glucosylceramide => GM3. N-Acetyl-D-galactosaminyl-(N-acetylneuraminyl)-D-galactosyl-D-glucosylceramide + H2O <=> GM3 + N-Acetyl-D-galactosamine (R04586, EC 3.2.1.52). Catalysed by hexosaminidase: llg_03880, llg_13770, llg_20640, llg_20690.
  GA2 => Lactosylceramide. GA2 + H2O <=> Lactosylceramide + N-Acetyl-D-galactosamine (R03492, EC 3.2.1.52). Catalysed by hexosaminidase: llg_03880, llg_13770, llg_20640, llg_20690.
